A KEGG organism pathway
Organism: Conchiformibius steedae (Prokaryotes > Bacteria > Betaproteobacteria > Conchiformibius)
Genes are placed on KEGG's reference pathway by orthology. The organism may not use every step.
Only part of this genome's gene assignments is listed here.

Reaction sequence 1 (genes listed for only part of it)
Step 1: Phosphatidate => CDP-diacylglycerol. CTP + Phosphatidate <=> Diphosphate + CDP-diacylglycerol (R01799, EC 2.7.7.41). Catalysed by phosphatidate cytidylyltransferase: H3L98_02920, H3L98_03015.
Step 2: CDP-diacylglycerol => Phosphatidylserine. CDP-diacylglycerol + L-Serine <=> CMP + Phosphatidylserine (R01800, EC 2.7.8.8). Catalysed by CDP-diacylglycerol---serine O-phosphatidyltransferase: pssA (H3L98_00440).
Step 3: Phosphatidylserine => Phosphatidylethanolamine. Reaction R02055.

Further reactions
1,2-Diacyl-sn-glycerol => Phosphatidate. ATP + 1,2-Diacyl-sn-glycerol <=> ADP + Phosphatidate (R02240, EC 2.7.1.107). Catalysed by diacylglycerol kinase (ATP): H3L98_06255.
Phosphatidylcholine => 1-Acyl-sn-glycero-3-phosphocholine. Phosphatidylcholine + H2O <=> 1-Acyl-sn-glycero-3-phosphocholine + Fatty acid (R01315, EC 3.1.1.4). Catalysed by phospholipase A1/A2: H3L98_08800.
Phosphatidylcholine => 2-Acyl-sn-glycero-3-phosphocholine. Phosphatidylcholine + H2O <=> 2-Acyl-sn-glycero-3-phosphocholine + Fatty acid (R01316, EC 3.1.1.32). Catalysed by phospholipase A1/A2: H3L98_08800.
sn-Glycero-3-phosphocholine => sn-Glycerol 3-phosphate + Choline. sn-Glycero-3-phosphocholine + H2O <=> Choline + sn-Glycerol 3-phosphate (R01030, EC 3.1.4.46). Catalysed by glycerophosphoryl diester phosphodiesterase: glpQ (H3L98_06515).
sn-Glycerol 3-phosphate <=> Glycerone phosphate. sn-Glycerol 3-phosphate + NAD+ <=> Glycerone phosphate + NADH + H+ (R00842, EC 1.1.1.94). Catalysed by glycerol-3-phosphate dehydrogenase (NAD(P)+): H3L98_04895.
1-Acyl-sn-glycerol 3-phosphate => Phosphatidate. Phosphatidate + CoA <=> 1-Acyl-sn-glycerol 3-phosphate + Acyl-CoA (R02241, EC 2.3.1.51). Catalysed by 1-acyl-sn-glycerol-3-phosphate acyltransferase: H3L98_01100, H3L98_09690.
sn-Glycerol 3-phosphate <=> Glycerone phosphate. sn-Glycerol 3-phosphate + NADP+ <=> Glycerone phosphate + NADPH + H+ (R00844, EC 1.1.1.94). Catalysed by glycerol-3-phosphate dehydrogenase (NAD(P)+): H3L98_04895.
sn-Glycerol 3-phosphate <=> Glycerone phosphate. sn-Glycerol 3-phosphate + FAD <=> Glycerone phosphate + FADH2 (R00848, EC 1.1.5.3). Catalysed by glycerol-3-phosphate dehydrogenase: H3L98_07285.
sn-Glycerol 3-phosphate => 1-Acyl-sn-glycerol 3-phosphate. Acyl phosphate + sn-Glycerol 3-phosphate <=> 1-Acyl-sn-glycerol 3-phosphate + Orthophosphate (R12241, EC 2.3.1.275). Catalysed by acyl phosphate:glycerol-3-phosphate acyltransferase: plsY (H3L98_07740).
Phosphatidylserine => 2-Acyl-sn-glycero-3-phosphoserine. Phosphatidylserine + H2O <=> 2-Acyl-sn-glycero-3-phosphoserine + Fatty acid (R04034, EC 3.1.1.32). Catalysed by phospholipase A1/A2: H3L98_08800.
Phosphatidylethanolamine => 1-Acyl-sn-glycero-3-phosphoethanolamine. Phosphatidylethanolamine + H2O <=> 1-Acyl-sn-glycero-3-phosphoethanolamine + Fatty acid (R02053, EC 3.1.1.4). Catalysed by phospholipase A1/A2: H3L98_08800.
sn-Glycero-3-phosphoethanolamine => Ethanolamine + sn-Glycerol 3-phosphate. sn-Glycero-3-phosphoethanolamine + H2O <=> Ethanolamine + sn-Glycerol 3-phosphate (R01470, EC 3.1.4.46). Catalysed by glycerophosphoryl diester phosphodiesterase: glpQ.
Phosphatidylethanolamine => 2-Acyl-sn-glycero-3-phosphoethanolamine. Phosphatidylethanolamine + H2O <=> 2-Acyl-sn-glycero-3-phosphoethanolamine + Fatty acid (R02054, EC 3.1.1.32). Catalysed by phospholipase A1/A2: H3L98_08800.
CDP-diacylglycerol => Phosphatidylglycerophosphate. CDP-diacylglycerol + sn-Glycerol 3-phosphate <=> CMP + Phosphatidylglycerophosphate (R01801, EC 2.7.8.5). Catalysed by CDP-diacylglycerol---glycerol-3-phosphate 3-phosphatidyltransferase: pgsA (H3L98_04570).
Phosphatidylglycerophosphate => Phosphatidylglycerol. Phosphatidylglycerophosphate + H2O <=> Phosphatidylglycerol + Orthophosphate (R02029, EC 3.1.3.27). Catalysed by phosphatidylglycerophosphatase A: H3L98_05720; phosphatidylglycerophosphatase B: H3L98_04815.
Phosphatidylglycerol => Cardiolipin. 2 Phosphatidylglycerol <=> Cardiolipin + Glycerol (R07390, EC 2.7.8.-). Catalysed by cardiolipin synthase A/B: H3L98_06845.

Name of this pathway: Glycerophospholipid metabolism - Conchiformibius steedae
KEGG pathway cste00564
Class: Metabolism > Lipid metabolism
